Organism: Capsicum annuum
Source: CannuumCyc enzyme list, placed on PMN pathways by enzyme name (computationally predicted pathway/genome database)

Steps:
1. (3S)-2,3-epoxy-2,3-dihydrosqualene => β-amyrin (EC 5.4.99.39)
   enzyme: beta-amyrin synthase, encoded by CA09g14940, CA09g14960
2. β-amyrin + a reduced two electron carrier + dioxygen => 24-hydroxy-β-amyrin + an oxidized electron carrier + H2O (EC 1.14.99.43)
   no enzyme is linked to this step in the database
3. H+ + 24-hydroxy-β-amyrin + NADPH + dioxygen => soyasapogenol B + NADP+ + H2O (EC 1.14.13)
   no enzyme is linked to this step in the database
4. H+ + β-amyrin + NADPH + dioxygen => sophoradiol + NADP+ + H2O (EC 1.14.13)
   no enzyme is linked to this step in the database
   follows step 1
5. sophoradiol + a reduced two electron carrier + dioxygen => soyasapogenol B + an oxidized electron carrier + H2O (EC 1.14.99.43)
   no enzyme is linked to this step in the database
6. UDP-α-D-glucuronate + soyasapogenol B => H+ + UDP + soyasapogenol B-3-O-β-glucuronide (EC 2.4.1.262)
   no enzyme is linked to this step in the database
   follows step 3
7. UDP-α-D-galactose + soyasapogenol B-3-O-β-glucuronide => H+ + UDP + soyasaponin III (EC 2.4.1.272)
   no enzyme is linked to this step in the database
8. UDP-β-L-rhamnose + soyasaponin III => H+ + UDP + soyasaponin I (EC 2.4.1.273)
   enzyme: soyasaponin III rhamnosyltransferase, encoded by CA10g05630, CA02g04880, CA02g04910, CA00g82680, CA00g82690, CA00g82700, CA00g82710, CA00g82740, CA00g82750, CA00g82760, CA06g02320, CA06g04810, CA08g07560, CA08g07570

Genes (16): CA09g14940, CA09g14960, CA10g05630, CA02g04880, CA02g04910, CA00g82680, CA00g82690, CA00g82700, CA00g82710, CA00g82740, CA00g82750, CA00g82760, CA06g02320, CA06g04810, CA08g07560, CA08g07570

This is the pathway soybean saponin I biosynthesis

Identifier: PWY-5203
Pathway class: Triterpenoid Biosynthesis
Linked pathways: (3S)-2,3-epoxy-2,3-dihydrosqualene -> α-amyrin biosynthesis -> lupeol biosynthesis -> epoxysqualene biosynthesis
Evidence in the reference record: computational

Summary (from the reference record of this pathway):
General background: Saponins are glycosides of triterpenoid (this pathway) or steroidal aglycones (phytosterol biosynthesis (plants)) with a varying number of sugar side chains. Saponins are especially enriched in plant epidermal cells forming a protective surfactant that forms a soapy froth when mixed with water [PMID 12188349]. Found among a wide variety of plants legumes constitute a major source of saponins [PMID 12644640]. The saponins isolated from soybean and other legumes, also referred to as soyasaponins, are derived from triterpenoid aglycones such as soyasapogenol A, B, E, medicagenic acid, hederagenin and bayogenin which have been identified through metabolic profiling [PMID 11830145]. Saponins possess a number of biological activities that have been intensively investigated over the last few decades. Extracts of plants rich on saponins have been demonstrated to have allelopathic, antiflammatory, hemolytic, cholesterol lowering [PMID 10540988] and anticancer properties [PMID 15134504] but are also known to reduce the digestibility in ruminants [PMID 8726748] [PMID 10552705] and to be generally toxic to cold blooded animals and insects. The diversity in conjugation of saponins increases the biological activity of those compounds compared to their aglycone (sapogenin) complements [PMID 11344312]. In addition, saponin has been successfully tested as a cleaning agent for remediation of heavy metal contaminated soils [PMID 12365835]. However, the physiological significance of saponins in plants remains poorly understood and requires further research. About the pathway: The first committed step in the biosynthesis of triterpenoid saponins is the cyclization of 2,3-oxidosqualene, a common intermediate in the biosynthesis of terpenoids that marks both a branching point for phytosterols and triterpenoid biosyntheses [PMID 11510484] and primary (sterols) and secondary (triterpenoids) metabolism [PMID 9746369]. The reaction is carried out by a specific oxidosqualene cyclase (OSC), i.e. β-amyrin synthase (bAS) that catalyzes the formation of β-amyrin and is inducible upon treatment with methyljasmonate [PMID 12721381]. β-amyrin is the central compound that represents another branch point in the saponin biosynthesis and can be converted into at least five different triterpenoid aglycones in legumes [PMID 12492844].The cyclization of 2,3-oxidosqualene can generate more than 80 different skeleton types leading to tetra- and pentacyclic compounds via multiple (8-10) asymmetric centres in one single enzymatic step [PMID 14751299]. That clearly indicates the high stereospecificity of the enzyme involved in a series of intermediate reactions which mechanism has been thoroughly investigated [PMID 9746369]. The further decoration of β-amyrin towards the synthesis of soyasaponins involves hydroxylation and glycosylation reactions. In analogy to a series of similar oxidative reactions involved in the biosynthesis of brassinosteroids (brassinosteroid biosynthesis I, brassinosteroid biosynthesis II) the involvement of cytochrome P450 dependent monooxygenases have been expected for the formation of soysaponin [PMID 12644640] [PMID 14751299]. Just recently the characterization of a 24-hydroxylase being able to hydroxylate both β-amyrin to form olean-12-ene-3beta,24-diol and sophoradiol to generate soyasapogenol B has been reported [PMID 16478469]. The other steps of the pathway (C-22-hydroxylation) leading to soyasapogenol and/or relevant intermediates are also anticipated to be carried out by cytochrome P450's. The remaining reaction of the pathway concerns the attachment of glucuronic acid to the sapogenin leading to the formation of soyasapogenol B-3-O-β-glucuronide, the first step in a series of glycosylations that have not yet been experimentally distinguished. The catalyzing enzyme UDP-glucuronic acid:soyasapogenol glucuronosyltransferase (UGASGT) has been isolated from Glycine max and remains so far the only characterized glycosylation enzyme in the saponin biosynthesis [PMID 12172845].
